A KEGG organism pathway
Organism: Apis laboriosa (Himalayan honeybee) (Eukaryotes > Animals > Insects > Hymenoptera)
Derived from the reference map by orthology, which does not show that the pathway is active here.

## Reaction sequence 1
1) L-Glutamate => 4-Aminobutanoate. L-Glutamate <=> 4-Aminobutanoate + CO2 (R00261, EC 4.1.1.15). Catalysed by glutamate decarboxylase: Gad1 (122716207).
2) 4-Aminobutanoate <=> Succinate semialdehyde. 4-Aminobutanoate + 2-Oxoglutarate <=> Succinate semialdehyde + L-Glutamate (R01648, EC 2.6.1.19). Catalysed by 4-aminobutyrate aminotransferase / (S)-3-amino-2-methylpropionate transaminase: Gabat (122716967), 122712274.
3) Succinate semialdehyde => Succinate. Succinate semialdehyde + NAD+ + H2O <=> Succinate + NADH + H+ (R00713, EC 1.2.1.24). Catalysed by succinate-semialdehyde dehydrogenase: Ssadh (122710362).

## Further reactions
- L-Glutamate <=> Ammonia + 2-Oxoglutarate. L-Glutamate + NAD+ + H2O <=> 2-Oxoglutarate + Ammonia + NADH + H+ (R00243, EC 1.4.1.3). Catalysed by glutamate dehydrogenase (NAD(P)+): Gdh (122711297).
- L-Glutamine + 2-Oxoglutarate => L-Glutamate. 2 L-Glutamate + NAD+ <=> L-Glutamine + 2-Oxoglutarate + NADH + H+ (R00093, EC 1.4.1.14). Catalysed by glutamate synthase (NADH): 122714169.
- L-Glutamate <=> Ammonia + 2-Oxoglutarate. L-Glutamate + NADP+ + H2O <=> 2-Oxoglutarate + Ammonia + NADPH + H+ (R00248, EC 1.4.1.3). Catalysed by glutamate dehydrogenase (NAD(P)+): Gdh.
- L-Glutamate => L-Glutamine. ATP + L-Glutamate + Ammonia <=> ADP + Orthophosphate + L-Glutamine (R00253, EC 6.3.1.2). Catalysed by glutamine synthetase: Gs2 (122718976).
- L-Glutamine => Ammonia + L-Glutamate. L-Glutamine + H2O <=> L-Glutamate + Ammonia (R00256, EC 3.5.1.2, 6.3.5.5). Catalysed by glutaminase: GLS (122713512); carbamoyl-phosphate synthase / aspartate carbamoyltransferase / dihydroorotase: rudimentary (122717621).
- L-Glutamine => Carbamoyl phosphate. 2 ATP + L-Glutamine + HCO3- + H2O <=> 2 ADP + Orthophosphate + L-Glutamate + Carbamoyl phosphate (R00575, EC 6.3.5.5). Catalysed by carbamoyl-phosphate synthase / aspartate carbamoyltransferase / dihydroorotase: rudimentary.
- 2-Oxoglutaramate => 2-Oxoglutarate. 2-Oxoglutaramate + H2O <=> 2-Oxoglutarate + Ammonia (R00269, EC 3.5.1.3). Catalysed by omega-amidase: 122718707.
- L-Glutamine => D-Glucosamine 6-phosphate. L-Glutamine + D-Fructose 6-phosphate <=> L-Glutamate + D-Glucosamine 6-phosphate (R00768, EC 2.6.1.16). Catalysed by glutamine---fructose-6-phosphate transaminase (isomerizing): 122712471.
- L-Glutamine => 5-Phosphoribosylamine. 5-Phosphoribosylamine + Diphosphate + L-Glutamate <=> L-Glutamine + 5-Phospho-alpha-D-ribose 1-diphosphate + H2O (R01072, EC 2.4.2.14). Catalysed by amidophosphoribosyltransferase: 122714130.
- (S)-1-Pyrroline-5-carboxylate <=> L-Glutamate. (S)-1-Pyrroline-5-carboxylate + NAD+ + 2 H2O <=> L-Glutamate + NADH + H+ (R00707, EC 1.2.1.88). Catalysed by 1-pyrroline-5-carboxylate dehydrogenase: P5CDh1 (122718083).
- (S)-1-Pyrroline-5-carboxylate <=> L-Glutamate. (S)-1-Pyrroline-5-carboxylate + NADP+ + 2 H2O <=> L-Glutamate + NADPH + H+ (R00708, EC 1.2.1.88). Catalysed by 1-pyrroline-5-carboxylate dehydrogenase: P5CDh1.
- L-Alanine <=> Pyruvate. L-Alanine + 2-Oxoglutarate <=> Pyruvate + L-Glutamate (R00258, EC 2.6.1.2). Catalysed by alanine transaminase: 122711538.
- L-Alanine => Pyruvate. L-Alanine + Glyoxylate <=> Pyruvate + Glycine (R00369, EC 2.6.1.44). Catalysed by alanine-glyoxylate transaminase / (R)-3-amino-2-methylpropionate-pyruvate transaminase: 122718087; alanine-glyoxylate transaminase / serine-glyoxylate transaminase / serine-pyruvate transaminase: Agxt (122716903).
- 2-Oxosuccinamate => Oxaloacetate. 2-Oxosuccinamate + H2O <=> Oxaloacetate + Ammonia (R00348, EC 3.5.1.3). Catalysed by omega-amidase: 122718707.
- L-Aspartate <=> Oxaloacetate. L-Aspartate + 2-Oxoglutarate <=> Oxaloacetate + L-Glutamate (R00355, EC 2.6.1.1). Catalysed by aspartate aminotransferase, cytoplasmic: Got1 (122713719); aspartate aminotransferase, mitochondrial: Got2 (122720214).
- D-Aspartate => Oxaloacetate. D-Aspartate + H2O + Oxygen <=> Oxaloacetate + Ammonia + Hydrogen peroxide (R00359, EC 1.4.3.1). Catalysed by D-aspartate oxidase: Daao1 (122715344).
- L-Asparagine => L-Aspartate. L-Asparagine + H2O <=> L-Aspartate + Ammonia (R00485, EC 3.5.1.1). Catalysed by L-asparaginase / beta-aspartyl-peptidase: 122712872, 122713949.
- L-Aspartate <=> L-Asparagine. ATP + L-Aspartate + L-Glutamine + H2O <=> AMP + Diphosphate + L-Asparagine + L-Glutamate (R00578, EC 6.3.5.4). Catalysed by asparagine synthase (glutamine-hydrolysing): AsnS (122719003).
- L-Aspartate => N6-(1,2-Dicarboxyethyl)-AMP. GTP + IMP + L-Aspartate <=> GDP + Orthophosphate + N6-(1,2-Dicarboxyethyl)-AMP (R01135, EC 6.3.4.4). Catalysed by adenylosuccinate synthase: Adss (122711285).
- N6-(1,2-Dicarboxyethyl)-AMP => Fumarate. N6-(1,2-Dicarboxyethyl)-AMP <=> Fumarate + AMP (R01083, EC 4.3.2.2). Catalysed by adenylosuccinate lyase: Adsl (122719447).
- L-Aspartate => N-Carbamoyl-L-aspartate. Carbamoyl phosphate + L-Aspartate <=> Orthophosphate + N-Carbamoyl-L-aspartate (R01397, EC 2.1.3.2). Catalysed by carbamoyl-phosphate synthase / aspartate carbamoyltransferase / dihydroorotase: rudimentary.
- L-Aspartate => N-(L-Arginino)succinate. ATP + L-Citrulline + L-Aspartate <=> AMP + Diphosphate + N-(L-Arginino)succinate (R01954, EC 6.3.4.5). Catalysed by argininosuccinate synthase: Ass (122712305).
- N-(L-Arginino)succinate => Fumarate. N-(L-Arginino)succinate <=> Fumarate + L-Arginine (R01086, EC 4.3.2.1). Catalysed by argininosuccinate lyase: Argl (122716766).

This pathway is Alanine, aspartate and glutamate metabolism - Apis laboriosa (Himalayan honeybee).
KEGG pathway alab00250
Class: Metabolism > Amino acid metabolism

## Modules complete in this genome
- GABA (gamma-Aminobutyrate) shunt (M00027)
